Organism: Lysobacter daejeonensis GH1-9. Proteins placed by automatic annotation (unreviewed entries).

Sub-pathway: isopentenyl diphosphate from 1-deoxy-D-xylulose 5-phosphate
Step 1 of 6: 1-deoxy-D-xylulose-5-phosphate reductoisomerase (EC 1.1.1.267). Genes: dxr (N800_10685, A0A0A0EZV5)
  2-C-methyl-D-erythritol 4-phosphate + NADP(+) = 1-deoxy-D-xylulose 5-phosphate + NADPH + H(+) [RHEA:13717]
Step 2 of 6: 2-C-methyl-D-erythritol 4-phosphate cytidylyltransferase (EC 2.7.7.60). Genes: ispD (N800_13675, A0A0A0EWT6)
  2-C-methyl-D-erythritol 4-phosphate + CTP + H(+) = 4-CDP-2-C-methyl-D-erythritol + diphosphate [RHEA:13429]
Step 3 of 6: 4-(cytidine 5'-diphospho)-2-C-methyl-D-erythritol kinase (EC 2.7.1.148). Genes: ispE (N800_03950, A0A0A0EUW0)
  4-CDP-2-C-methyl-D-erythritol + ATP = 4-CDP-2-C-methyl-D-erythritol 2-phosphate + ADP + H(+) [RHEA:18437]
Step 4 of 6: 2-C-methyl-D-erythritol 2,4-cyclodiphosphate synthase (EC 4.6.1.12). Genes: ispF (N800_13680, A0A0A0F1Y9)
  4-CDP-2-C-methyl-D-erythritol 2-phosphate = 2-C-methyl-D-erythritol 2,4-cyclic diphosphate + CMP [RHEA:23864]
Step 5 of 6: (E)-4-hydroxy-3-methylbut-2-enyl-diphosphate synthase (flavodoxin) (EC 1.17.7.3). Genes: ispG (N800_02185, A0A0A0EXC6)
  (2E)-4-hydroxy-3-methylbut-2-enyl diphosphate + oxidized [flavodoxin] + H2O + 2 H(+) = 2-C-methyl-D-erythritol 2,4-cyclic diphosphate + reduced [flavodoxin] [RHEA:43604]
Step 6 of 6: 4-hydroxy-3-methylbut-2-enyl diphosphate reductase (EC 1.17.7.4). Genes: ispH (N800_11005, A0A0A0F0L2)
  dimethylallyl diphosphate + 2 oxidized [2Fe-2S]-[ferredoxin] + H2O = (2E)-4-hydroxy-3-methylbut-2-enyl diphosphate + 2 reduced [2Fe-2S]-[ferredoxin] + 2 H(+) [RHEA:24825]
  isopentenyl diphosphate + 2 oxidized [2Fe-2S]-[ferredoxin] + H2O = (2E)-4-hydroxy-3-methylbut-2-enyl diphosphate + 2 reduced [2Fe-2S]-[ferredoxin] + 2 H(+) [RHEA:24488]

Pathway: isopentenyl diphosphate biosynthesis via DXP pathway (isoprenoid biosynthesis) in Lysobacter daejeonensis GH1-9.
